7-cyano-7-deazaguanine biosynthesis in Hymenobacter oligotrophus

Class: Purine metabolism. Proteins placed by automatic annotation (unreviewed entries).

Member: 6-carboxytetrahydropterin synthase (EC 4.1.2.50). Genes: D3Y59_01090 (A0A3B7QS13), D3Y59_17410 (A0A3B7RCL3)
  7,8-dihydroneopterin 3'-triphosphate + H2O = 6-carboxy-5,6,7,8-tetrahydropterin + triphosphate + acetaldehyde + 2 H(+) [RHEA:27966]
Member: 7-carboxy-7-deazaguanine synthase (EC 4.3.99.3). Genes: queE (D3Y59_04840, A0A3B7RCZ5)
  6-carboxy-5,6,7,8-tetrahydropterin + H(+) = 7-carboxy-7-carbaguanine + NH4(+) [RHEA:27974]
